Organism: Mesobaculum littorinae. Proteins placed by automatic annotation (unreviewed entries).

Sub-pathway: N(2)-acetyl-L-ornithine from L-glutamate
Step 1 of 4: amino-acid N-acetyltransferase (EC 2.3.1.1); glutamate N-acetyltransferase (EC 2.3.1.35). Genes: argJ (EKE94_10360, A0A438AGX9)
  L-glutamate + acetyl-CoA = N-acetyl-L-glutamate + CoA + H(+) [RHEA:24292]
  N(2)-acetyl-L-ornithine + L-glutamate = N-acetyl-L-glutamate + L-ornithine [RHEA:15349]
Step 2 of 4: acetylglutamate kinase (EC 2.7.2.8). Genes: argB (EKE94_15720, A0A438AEG5)
  N-acetyl-L-glutamate + ATP = N-acetyl-L-glutamyl 5-phosphate + ADP [RHEA:14629]
Step 3 of 4: N-acetyl-gamma-glutamyl-phosphate reductase (EC 1.2.1.38). Genes: argC (EKE94_00755, A0A438AKB6)
  N-acetyl-L-glutamate 5-semialdehyde + phosphate + NADP(+) = N-acetyl-L-glutamyl 5-phosphate + NADPH + H(+) [RHEA:21588]
Step 4 of 4: acetylornithine transaminase (EC 2.6.1.11). Genes: argD (EKE94_00425, A0A438AKT7)
  N(2)-acetyl-L-ornithine + 2-oxoglutarate = N-acetyl-L-glutamate 5-semialdehyde + L-glutamate [RHEA:18049]

Sub-pathway: carbamoyl phosphate from bicarbonate
Step 1 of 1: carbamoyl-phosphate synthase (glutamine-hydrolyzing) (EC 6.3.5.5). Genes: carA (EKE94_07450, A0A438AJ46)
  hydrogencarbonate + L-glutamine + 2 ATP + H2O = carbamoyl phosphate + L-glutamate + 2 ADP + phosphate + 2 H(+) [RHEA:18633]
  L-glutamine + H2O = L-glutamate + NH4(+) [RHEA:15889]
Step 1 of 1: carbamoyl-phosphate synthase (glutamine-hydrolyzing) (EC 6.3.5.5); carbamoyl-phosphate synthase (ammonia) (EC 6.3.4.16). Genes: carB (EKE94_05870, A0A438AIM4)
  hydrogencarbonate + L-glutamine + 2 ATP + H2O = carbamoyl phosphate + L-glutamate + 2 ADP + phosphate + 2 H(+) [RHEA:18633]
  hydrogencarbonate + NH4(+) + 2 ATP = carbamoyl phosphate + 2 ADP + phosphate + 2 H(+) [RHEA:18029]

Sub-pathway: L-arginine from L-ornithine and carbamoyl phosphate
Step 2 of 3: argininosuccinate synthase (EC 6.3.4.5). Genes: argG (EKE94_11240, A0A438AH33)
  L-citrulline + L-aspartate + ATP = 2-(N(omega)-L-arginino)succinate + AMP + diphosphate + H(+) [RHEA:10932]
Step 3 of 3: argininosuccinate lyase (EC 4.3.2.1). Genes: EKE94_13610 (A0A438AG27), argH (EKE94_09910, A0A438AGG1)
  2-(N(omega)-L-arginino)succinate = fumarate + L-arginine [RHEA:24020]

Pathway: L-arginine biosynthesis (amino-acid biosynthesis) in Mesobaculum littorinae.
